Clusters of the STRING functional association network
Organism: Priestia endophytica

Mixed, incl. Rhomboid family, and Cyclo-ligase activity: BEH_19800, BEH_19805, BEH_19810, BEH_19815, BEH_19825
Mostly uncharacterized, incl. Transcription regulator PadR, N-terminal, and Mandelate racemase/muconate lactonizing enzyme, N-terminal domain: BEH_00875, BEH_00880, BEH_00885, BEH_00890, BEH_02635, BEH_02640, BEH_02645, BEH_02650, BEH_04700, BEH_04705, BEH_07015, BEH_07380, BEH_07580, BEH_07655, BEH_07660, BEH_07665, BEH_08175, BEH_08180, BEH_08185, BEH_08190, BEH_08420, BEH_08425, BEH_09475, BEH_09480, BEH_09485, menC, dsdA, BEH_09635, BEH_10175, BEH_12585, BEH_13150, BEH_13160, BEH_13165, BEH_13270, BEH_13275, BEH_13280, BEH_13285, vgb, BEH_14365, BEH_14370, selO, BEH_15690, BEH_16105, BEH_16110, BEH_16120, BEH_16125, BEH_16130, BEH_16360, BEH_23005, BEH_23515
Mostly uncharacterized, incl. Transcription regulator PadR, N-terminal, and Antibiotic metabolic process: BEH_00875, BEH_00880, BEH_00885, BEH_00890, BEH_04700, BEH_04705, BEH_07015, BEH_07380, BEH_07580, BEH_08175, BEH_08180, BEH_08185, BEH_08190, BEH_08420, BEH_08425, BEH_09635, BEH_10175, BEH_12585, BEH_13150, BEH_13160, BEH_13165, BEH_13270, BEH_13275, BEH_13280, BEH_13285, vgb, BEH_14365, BEH_14370, selO, BEH_15690, BEH_16105, BEH_16110, BEH_16120, BEH_16125, BEH_16130, BEH_16360, BEH_23005, BEH_23515
Mostly uncharacterized, incl. Transcription regulator PadR, N-terminal, and Antibiotic metabolic process: BEH_00875, BEH_00880, BEH_00885, BEH_00890, BEH_04700, BEH_04705, BEH_07015, BEH_07380, BEH_07580, BEH_08175, BEH_08180, BEH_08185, BEH_08190, BEH_08420, BEH_08425, BEH_09635, BEH_10175, BEH_12585, BEH_13150, BEH_13160, BEH_13165, BEH_13270, BEH_13275, BEH_13280, BEH_13285, vgb, BEH_14365, BEH_14370, selO, BEH_15690, BEH_16360, BEH_23005, BEH_23515
Mostly uncharacterized, incl. Antibiotic metabolic process, and Biosynthesis of ansamycins: BEH_00875, BEH_00880, BEH_00885, BEH_00890, BEH_07015, BEH_07380, BEH_07580, BEH_08175, BEH_08180, BEH_08185, BEH_08190, BEH_08420, BEH_08425, BEH_09635, BEH_10175, BEH_12585, BEH_13150, BEH_13280, vgb, BEH_14365, BEH_14370, selO, BEH_15690, BEH_16360, BEH_23005
Mostly uncharacterized, incl. Phosphate-starvation-inducible E family, and Sister chromatid cohesion: BEH_00875, BEH_00880, BEH_00885, BEH_00890, BEH_07015, BEH_07380, BEH_07580, BEH_08190, BEH_09635, BEH_10175, BEH_12585, BEH_13150, BEH_13280, vgb, BEH_14365, BEH_14370, selO, BEH_15690
Mostly uncharacterized, incl. Sister chromatid cohesion, and WD40/YVTN repeat-like-containing domain superfamily: BEH_00880, BEH_00885, BEH_00890, BEH_07015, BEH_07380, BEH_07580, BEH_08190, BEH_09635, BEH_12585, BEH_13150, BEH_13280, vgb, BEH_15690
Mixed, incl. Sister chromatid cohesion, and PGBD superfamily: BEH_00880, BEH_00885, BEH_00890, BEH_07015, BEH_07380, BEH_07580, BEH_09635
Mixed, incl. Biosynthesis of ansamycins, and Domain of unknown function DUF4440: BEH_08175, BEH_08180, BEH_08185, BEH_08420, BEH_08425, BEH_16360, BEH_23005
Transcription regulator PadR, N-terminal, and Fatty acid biosynthetic process: BEH_13160, BEH_13165, BEH_13270, BEH_13275, BEH_23515
Mixed, incl. Zinc-binding dehydrogenase, and Methyltransferase domain 25: BEH_16105, BEH_16110, BEH_16120, BEH_16125, BEH_16130
KR domain: BEH_01460, BEH_01730, BEH_05775, BEH_08700, BEH_08705, BEH_08865, BEH_11290, BEH_11370, BEH_11415, BEH_15255, BEH_15260, BEH_15485, BEH_15590, BEH_16530
KR domain, and YqgF/RNase H-like domain: BEH_01460, BEH_01730, BEH_08865, BEH_11290, BEH_11415, BEH_15255, BEH_15260, BEH_16530
Mixed, incl. O-succinylbenzoate synthase activity, and D-amino acid metabolic process: BEH_09475, BEH_09480, BEH_09485, menC, dsdA
Mixed, incl. Protein of unknown function (DUF3231), and Putative small multi-drug export: BEH_02225, BEH_03780, BEH_03785, BEH_04315, BEH_04320, BEH_04325, BEH_04330, BEH_04335, BEH_04610, BEH_05605, BEH_07800, BEH_07805, BEH_07810, BEH_07815, BEH_07820, BEH_08410, BEH_09130, BEH_09135, BEH_09870, BEH_10060, BEH_10065, BEH_10070, BEH_10075, BEH_10080, BEH_10120, BEH_10365, BEH_10370, BEH_11010, BEH_12475, BEH_12870, BEH_12905, BEH_13315, BEH_13320, BEH_13385, BEH_13960, BEH_15540, BEH_15545, BEH_15550, BEH_15640, BEH_15645
Mixed, incl. Protein of unknown function (DUF3231), and Putative small multi-drug export: BEH_02225, BEH_03780, BEH_03785, BEH_04315, BEH_04320, BEH_04325, BEH_04330, BEH_04335, BEH_04610, BEH_05605, BEH_08410, BEH_09130, BEH_09135, BEH_09870, BEH_10060, BEH_10065, BEH_10070, BEH_10075, BEH_10080, BEH_10120, BEH_10365, BEH_10370, BEH_11010, BEH_12475, BEH_12870, BEH_12905, BEH_13315, BEH_13320, BEH_13385, BEH_13960, BEH_15540, BEH_15550, BEH_15640, BEH_15645
Mixed, incl. Protein of unknown function (DUF3231), and Putative small multi-drug export: BEH_02225, BEH_04315, BEH_04320, BEH_04325, BEH_04330, BEH_04335, BEH_04610, BEH_05605, BEH_08410, BEH_09130, BEH_09135, BEH_09870, BEH_10120, BEH_10365, BEH_10370, BEH_11010, BEH_12475, BEH_12870, BEH_12905, BEH_13315, BEH_13320, BEH_13385, BEH_13960, BEH_15540, BEH_15550, BEH_15640, BEH_15645
Mixed, incl. Protein of unknown function (DUF3231), and SLAP domain, Bacillus-type: BEH_02225, BEH_04335, BEH_04610, BEH_05605, BEH_08410, BEH_09870, BEH_10120, BEH_10365, BEH_10370, BEH_11010, BEH_12475, BEH_12870, BEH_12905, BEH_13315, BEH_13320, BEH_13385, BEH_15540, BEH_15550, BEH_15640, BEH_15645
Protein of unknown function (DUF3231), and Transmembrane: BEH_02225, BEH_05605, BEH_10120, BEH_10365, BEH_10370, BEH_11010, BEH_12870, BEH_12905, BEH_13315, BEH_13320, BEH_13385, BEH_15540, BEH_15550, BEH_15640, BEH_15645
Mixed, incl. Protein of unknown function (DUF3231): BEH_02225, BEH_10120, BEH_10365, BEH_10370, BEH_11010, BEH_12870, BEH_13315, BEH_13320, BEH_15640, BEH_15645
Mixed, incl. Protein of unknown function DUF3231: BEH_02225, BEH_10365, BEH_10370, BEH_11010, BEH_12870
Mixed, incl. Protein of unknown function (DUF3231): BEH_10120, BEH_13315, BEH_13320, BEH_15640, BEH_15645
Mixed, incl. Triose-phosphate Transporter family, and GIY-YIG type nucleases (URI domain): BEH_10060, BEH_10065, BEH_10070, BEH_10075, BEH_10080
Mixed, incl. Cro/C1-type HTH DNA-binding domain, and Protein dephosphorylation: BEH_07800, BEH_07805, BEH_07810, BEH_07815, BEH_07820
Mixed, incl. S-adenosylmethionine cycle, and Nitrogen metabolism: mtnA, mtnK, BEH_04810, mtnW, mtnX, mtnB, mtnD, BEH_04835, BEH_06495, BEH_06500, BEH_06505, BEH_06510, mtaD, BEH_10925, BEH_11215, BEH_13085, BEH_13090, BEH_13100, BEH_13105, BEH_17355, BEH_17360, BEH_21685, BEH_21790, BEH_22175
S-adenosylmethionine cycle, and Protein of unknown function (DUF664): mtnA, mtnK, BEH_04810, mtnW, mtnX, mtnB, mtnD, BEH_04835, BEH_10925, BEH_22175
S-adenosylmethionine cycle: BEH_04810, mtnW, mtnX, mtnB, mtnD
Mixed, incl. Carbonic anhydrase, and Gamma carbonic anhydrase-like: BEH_06495, BEH_06500, BEH_06505, BEH_06510, mtaD, BEH_11215, BEH_21685, BEH_21790
Phosphorelay signal transduction system, and ABC-2 family transporter protein: BEH_02205, BEH_02210, BEH_02615, BEH_02620, BEH_04300, BEH_04345, BEH_04350, BEH_04540, BEH_04790, BEH_04860, BEH_06355, BEH_06360, BEH_08445, BEH_08450, BEH_08455, BEH_08460, BEH_08465, BEH_08505, BEH_08510, BEH_08515, BEH_09860, BEH_09865, BEH_10735, BEH_10740, BEH_10745, BEH_10750, BEH_10755, BEH_13690, BEH_13695, BEH_14140, BEH_14145, BEH_14910, BEH_14915, BEH_14920, BEH_14925, BEH_14930, BEH_15225, BEH_15230, BEH_15235, BEH_15395, BEH_16180, BEH_16190, BEH_16195, BEH_16200, BEH_20550, BEH_21130, BEH_21135, BEH_22535, BEH_22540, BEH_22545, BEH_22550, BEH_22555, BEH_22560, BEH_23540
Phosphorelay signal transduction system, and ABC-2 family transporter protein: BEH_02205, BEH_02210, BEH_02615, BEH_02620, BEH_04300, BEH_04345, BEH_04350, BEH_04790, BEH_04860, BEH_06355, BEH_06360, BEH_08445, BEH_08450, BEH_08455, BEH_08460, BEH_08465, BEH_08505, BEH_08510, BEH_08515, BEH_09860, BEH_09865, BEH_13690, BEH_13695, BEH_14140, BEH_14145, BEH_14910, BEH_14915, BEH_14920, BEH_14925, BEH_14930, BEH_15225, BEH_15230, BEH_15235, BEH_16180, BEH_16190, BEH_16195, BEH_16200, BEH_20550, BEH_21130, BEH_21135, BEH_22535, BEH_22540, BEH_22545, BEH_22550, BEH_22555, BEH_22560, BEH_23540
Two-component regulatory system, and His Kinase A (phosphoacceptor) domain: BEH_02205, BEH_02210, BEH_02615, BEH_02620, BEH_04300, BEH_04345, BEH_04350, BEH_04790, BEH_04860, BEH_06355, BEH_06360, BEH_08445, BEH_08450, BEH_08455, BEH_08460, BEH_08465, BEH_08505, BEH_08510, BEH_08515, BEH_09860, BEH_09865, BEH_13690, BEH_13695, BEH_14140, BEH_14145, BEH_14910, BEH_14915, BEH_14920, BEH_14925, BEH_14930, BEH_15225, BEH_15230, BEH_15235, BEH_16180, BEH_16190, BEH_16195, BEH_16200, BEH_20550, BEH_21130, BEH_21135, BEH_23540
Two-component regulatory system, and His Kinase A (phosphoacceptor) domain: BEH_02205, BEH_02210, BEH_02615, BEH_02620, BEH_04300, BEH_04345, BEH_04350, BEH_04790, BEH_04860, BEH_06355, BEH_06360, BEH_08445, BEH_08450, BEH_08455, BEH_08460, BEH_08465, BEH_08505, BEH_08510, BEH_08515, BEH_09860, BEH_09865, BEH_13690, BEH_13695, BEH_14140, BEH_14145, BEH_15225, BEH_15230, BEH_15235, BEH_16180, BEH_16190, BEH_16195, BEH_16200, BEH_20550, BEH_21130, BEH_21135, BEH_23540
Two-component regulatory system, and His Kinase A (phosphoacceptor) domain: BEH_02205, BEH_02210, BEH_02615, BEH_02620, BEH_04300, BEH_04345, BEH_04350, BEH_04790, BEH_04860, BEH_06355, BEH_06360, BEH_08505, BEH_08510, BEH_08515, BEH_09860, BEH_09865, BEH_13690, BEH_13695, BEH_14140, BEH_14145, BEH_15225, BEH_15230, BEH_15235, BEH_20550, BEH_21130, BEH_21135, BEH_23540
Steroid metabolic process, and KR domain: BEH_08700, BEH_08705, BEH_11370, BEH_15485, BEH_15590
Two-component regulatory system, and His Kinase A (phosphoacceptor) domain: BEH_02205, BEH_02210, BEH_02615, BEH_02620, BEH_04300, BEH_04345, BEH_04350, BEH_04860, BEH_06355, BEH_06360, BEH_08505, BEH_08510, BEH_08515, BEH_09860, BEH_09865, BEH_13690, BEH_13695, BEH_14140, BEH_14145, BEH_21130, BEH_21135
His Kinase A (phosphoacceptor) domain, and Transcriptional regulatory protein, C terminal: BEH_02205, BEH_02210, BEH_04860, BEH_06355, BEH_06360, BEH_09860, BEH_09865, BEH_13690, BEH_13695, BEH_14140, BEH_14145, BEH_21130, BEH_21135
PAS fold-4, and Vancomycin resistance: BEH_02205, BEH_02210, BEH_04860, BEH_13690, BEH_13695
Mixed, incl. MacB, ATP-binding domain, and FtsX-like permease family: BEH_08445, BEH_08450, BEH_08455, BEH_08460, BEH_08465
Mixed, incl. DNA-binding transcription activator activity, and Signal transduction histidine kinase, dimerisation/phosphoacceptor domain: BEH_14910, BEH_14915, BEH_14920, BEH_14925, BEH_14930
ABC-2 family transporter protein, and HAMP domain: BEH_22535, BEH_22540, BEH_22545, BEH_22550, BEH_22555
